Glycerophospholipid metabolism - Staphylococcus pasteuri
KEGG pathway spas00564
Organism: Staphylococcus pasteuri (Prokaryotes > Bacteria > Bacilli > Staphylococcus)
Projected from a reference pathway through KEGG orthologs, so not all of it need apply to this organism.
Class: Metabolism > Lipid metabolism

## Reactions
* Phosphatidate => CDP-diacylglycerol. CTP + Phosphatidate <=> Diphosphate + CDP-diacylglycerol (R01799, EC 2.7.7.41). Catalysed by phosphatidate cytidylyltransferase: STP1_2291.
* 1,2-Diacyl-sn-glycerol => Phosphatidate. ATP + 1,2-Diacyl-sn-glycerol <=> ADP + Phosphatidate (R02240, EC 2.7.1.107). Catalysed by diacylglycerol kinase (ATP): STP1_0418.
* sn-Glycero-3-phosphocholine => sn-Glycerol 3-phosphate + Choline. sn-Glycero-3-phosphocholine + H2O <=> Choline + sn-Glycerol 3-phosphate (R01030, EC 3.1.4.46). Catalysed by glycerophosphoryl diester phosphodiesterase: STP1_0279, STP1_2039, STP1_2040, STP1_2178.
* sn-Glycerol 3-phosphate <=> Glycerone phosphate. sn-Glycerol 3-phosphate + NAD+ <=> Glycerone phosphate + NADH + H+ (R00842, EC 1.1.1.94). Catalysed by glycerol-3-phosphate dehydrogenase (NAD(P)+): STP1_0060.
* 1-Acyl-sn-glycerol 3-phosphate => Phosphatidate. Phosphatidate + CoA <=> 1-Acyl-sn-glycerol 3-phosphate + Acyl-CoA (R02241, EC 2.3.1.51). Catalysed by 1-acyl-sn-glycerol-3-phosphate acyltransferase: STP1_0288.
* sn-Glycerol 1-phosphate => Heptaprenylglyceryl phosphate. sn-Glycerol 1-phosphate + all-trans-Heptaprenyl diphosphate <=> Heptaprenylglyceryl phosphate + Diphosphate (R12699, EC 2.5.1.-). Catalysed by heptaprenylglyceryl phosphate synthase: pcrB (STP1_0426).
* Heptaprenylglycerol => Diacetylheptaprenylglycerol. Heptaprenylglycerol + 2 Acetyl-CoA <=> Diacetylheptaprenylglycerol + 2 CoA (R12701, EC 2.3.1.-). Catalysed by heptaprenylglycerol acetyltransferase: STP1_1849.
* sn-Glycerol 3-phosphate <=> Glycerone phosphate. sn-Glycerol 3-phosphate + NADP+ <=> Glycerone phosphate + NADPH + H+ (R00844, EC 1.1.1.94). Catalysed by glycerol-3-phosphate dehydrogenase (NAD(P)+): STP1_0060.
* sn-Glycerol 3-phosphate <=> Glycerone phosphate. sn-Glycerol 3-phosphate + FAD <=> Glycerone phosphate + FADH2 (R00848, EC 1.1.5.3). Catalysed by glycerol-3-phosphate dehydrogenase: STP1_2332.
* sn-Glycerol 3-phosphate => CDP-glycerol. CTP + sn-Glycerol 3-phosphate <=> Diphosphate + CDP-glycerol (R00856, EC 2.7.7.39). Catalysed by glycerol-3-phosphate cytidylyltransferase: STP1_1727.
* sn-Glycerol 3-phosphate => 1-Acyl-sn-glycerol 3-phosphate. Acyl phosphate + sn-Glycerol 3-phosphate <=> 1-Acyl-sn-glycerol 3-phosphate + Orthophosphate (R12241, EC 2.3.1.275). Catalysed by acyl phosphate:glycerol-3-phosphate acyltransferase: STP1_2383.
* sn-Glycero-3-phosphoethanolamine => Ethanolamine + sn-Glycerol 3-phosphate. sn-Glycero-3-phosphoethanolamine + H2O <=> Ethanolamine + sn-Glycerol 3-phosphate (R01470, EC 3.1.4.46). Catalysed by glycerophosphoryl diester phosphodiesterase: STP1_0279, STP1_2039, STP1_2040, STP1_2178.
* CDP-diacylglycerol => Phosphatidylglycerophosphate. CDP-diacylglycerol + sn-Glycerol 3-phosphate <=> CMP + Phosphatidylglycerophosphate (R01801, EC 2.7.8.5). Catalysed by CDP-diacylglycerol---glycerol-3-phosphate 3-phosphatidyltransferase: STP1_2313.
* Phosphatidylglycerol => Cardiolipin. 2 Phosphatidylglycerol <=> Cardiolipin + Glycerol (R07390, EC 2.7.8.-). Catalysed by cardiolipin synthase A/B: STP1_0523, STP1_2346.

## Other genes on the map
* STP1_0327: putative lysophospholipase [K01048; EC 3.1.1.5]
